beta-Lactam resistance - Campylobacter fetus subsp. venerealis 84-112
KEGG pathway cfz01501
Organism: Campylobacter fetus subsp. venerealis 84-112 (Prokaryotes > Bacteria > Campylobacterota > Campylobacter)
Derived from the reference map by orthology, which does not show that the pathway is active here.
Class: Human Diseases > Drug resistance: antimicrobial

The beta-lactam antibiotics are the most widely used group of antibiotics, which exert their effect by interfering with the structural crosslinking of peptidoglycans in bacterial cell walls. Over the past decades, a rapid increase in the number of beta-lactam-resistant clinical isolates is observed. Bacterial resistance to beta-lactam antibiotics can be achieved by any of the following strategies: producing inactivating enzymes called beta-lactamases, altering the beta-lactam targets of penicillin-binding proteins (PBPs), reducing transport of beta-lactams into the periplasmic space via changes in porins, and using the mechanisms for exclusion of beta-lactams by way of efflux pumps. Resistance may result from intrinsic properties of organisms, through gene mutations, and through plasmid- and transposon-specified genes.

[Interactions and regulation (reference wiring, genes placed by orthology)]
beta-Lactam antibiotics inhibits CSG_9620 [mrcA], CSG_8110 [mrdA], CSG_12910 [ftsI] and the complex of CSG_1200 [acrB] + CSG_1210 [acrA] + CSG_5590 [tolC]/CSG_1190 [oprM].

[Genes]
CSG_12120: Beta-hexosaminidase [K01207; EC 3.2.1.52]
CSG_1210: RND efflux system, membrane fusion protein CmeA [K03585]
CSG_1200: RND efflux system, inner membrane transporter CmeB [K18138]
CSG_1190: RND efflux system, outer membrane lipoprotein CmeC [K18139]
CSG_5590: Type I secretion outer membrane protein, TolC precursor [K12340]
CSG_9620: Multimodular transpeptidase-transglycosylase [K05366; EC 2.4.99.28, 3.4.16.4]
CSG_8110: cell division protein FtsI [Peptidoglycan synthetase] [K05515; EC 3.4.16.4]
CSG_12910: cell division protein FtsI [Peptidoglycan synthetase] [K03587; EC 3.4.16.4]
